Pantothenate and CoA biosynthesis in Clostridium ljungdahlii (strain ATCC 55383 / DSM 13528 / PETC)
Subsystem of Path2Models BMID000000141971, a genome-scale metabolic model of Clostridium ljungdahlii (strain ATCC 55383 / DSM 13528 / PETC). It holds 21 reactions and 43 genes.
The model assigns no subsystems; reactions are grouped by the KEGG pathway of their KEGG reaction, so a group may be only a fragment of its pathway. Arrows are two-way because the pipeline did not curate directions.

reaction | equation | compartment | EC | gene rule | PMID
pyruvate:pyruvate acetaldehydetransferase (decarboxylating) | H(+) + 2 pyruvate ⇌ CO(2) + 2-acetyllactate | intracellular | 2.2.1.6, 4.1.3.18 | CLJU_c20420 or CLJU_c20430 or CLJU_c23420 or CLJU_c38920 or MetaCyc_GHMO_2041_MONOMER or MetaCyc_GHMO_2042_MONOMER or MetaCyc_GHMO_2341_MONOMER or MetaCyc_GHMO_3891_MONOMER | -
2,3-Dihydroxy-3-methylbutanoate:NADP+ oxidoreductase (isomerizing) | H(+) + 2-acetyllactate + NADPH ⇌ NADP(+) + 2,3-dihydroxy-3-methylbutanoate | intracellular | 1.1.1.86 | CLJU_c20390 or CLJU_c20400 or MetaCyc_GHMO_1531_MONOMER or MetaCyc_GHMO_2038_MONOMER or MetaCyc_GHMO_2039_MONOMER | -
2,3-Dihydroxy-3-methylbutanoate hydro-lyase | 2,3-dihydroxy-3-methylbutanoate ⇌ H2O + 3-methyl-2-oxobutanoate | intracellular | 4.2.1.9 | CLJU_c20410 or MetaCyc_GHMO_2040_MONOMER | -
L-Valine:2-oxoglutarate aminotransferase | 3-methyl-2-oxobutanoate + L-glutamate ⇌ L-valine zwitterion + 2-oxoglutarate | intracellular | 2.6.1.42, 2.6.1.6 | CLJU_c08740 or CLJU_c09370 or MetaCyc_GHMO_874_MONOMER or MetaCyc_GHMO_937_MONOMER | -
5,10-Methylenetetrahydrofolate:3-methyl-2-oxobutanoate hydroxymethyltransferase | (6R)-5,10-methylenetetrahydrofolate + H2O + 3-methyl-2-oxobutanoate ⇌ (6S)-5,6,7,8-tetrahydrofolate + 2-dehydropantoate | intracellular | 2.1.2.11 | - | -
(R)-Pantoate:NADP+ 2-oxidoreductase | H(+) + NADPH + 2-dehydropantoate ⇌ NADP(+) + (R)-pantoate | intracellular | 1.1.1.169 | CLJU_c08720 or CLJU_c17690 or CLJU_c20360 or MetaCyc_GHMO_872_MONOMER or MetaCyc_GHMO_1769_MONOMER or MetaCyc_GHMO_2035_MONOMER | -
5,6-Dihydrouracil:NADP+ oxidoreductase | H(+) + uracil + NADPH ⇌ NADP(+) + 5,6-dihydrouracil | intracellular | 1.3.1.1, 1.3.1.2 | MetaCyc_GHMO_3586_MONOMER | -
5,6-Dihydrouracil amidohydrolase | H2O + 5,6-dihydrouracil ⇌ H(+) + N-carbamoyl-beta-alaninate | intracellular | 3.5.2.2 | CLJU_c23790 or CLJU_c35890 or MetaCyc_GHMO_2378_MONOMER or MetaCyc_GHMO_2789_MONOMER or MetaCyc_GHMO_3588_MONOMER | -
N-Carbamoyl-beta-alanine amidohydrolase | 2 H(+) + H2O + N-carbamoyl-beta-alaninate ⇌ CO(2) + beta-alanine zwitterion + NH4(+) | intracellular | 3.5.1.6 | MetaCyc_GHMO_2794_MONOMER | -
(R)-Pantoate:beta-alanine ligase (AMP-forming) | H(+) + diphosphate(3-) + AMP + (R)-pantothenate ⇌ beta-alanine zwitterion + ATP + (R)-pantoate | intracellular | 6.3.2.1 | - | -
N-[(R)-4'-Phosphopantothenoyl]-L-cysteine carboxy-lyase | H(+) + N-[(R)-4-phosphonatopantothenoyl]-L-cysteinate ⇌ CO(2) + D-pantetheine 4'-phosphate | intracellular | 4.1.1.36 | CLJU_c12540 or MetaCyc_GHMO_1254_MONOMER | -
ATP:pantothenate 4'-phosphotransferase | H(+) + D-pantetheine 4'-phosphate + ADP ⇌ pantetheine + ATP | intracellular | 2.7.1.33, 2.7.1.34 | CLJU_c41520 | -
ATP:pantetheine-4'-phosphate adenylyltransferase | H(+) + ATP + D-pantetheine 4'-phosphate ⇌ diphosphate(3-) + 3'-dephospho-CoA(2-) | intracellular | 2.7.7.3 | CLJU_c12720 or MetaCyc_GHMO_1272_MONOMER | -
ATP:dephospho-CoA 3'-phosphotransferase | H(+) + CoA + ADP ⇌ ATP + 3'-dephospho-CoA(2-) | intracellular | 2.7.1.24 | CLJU_c33600 or MetaCyc_GHMO_3359_MONOMER | -
Dephospho-CoA nucleotidohydrolase | H2O + 3'-dephospho-CoA(2-) ⇌ 2 H(+) + AMP + D-pantetheine 4'-phosphate | intracellular | 3.6.1.9 | CLJU_c12720 | -
[Acyl-carrier-protein] 4'-pantetheine-phosphohydrolase | H2O + holo-[acyl-carrier protein] ⇌ apo-[acyl-carrier protein] + D-pantetheine 4'-phosphate | intracellular | 3.1.4.14 | MetaCyc_GHMO_2514_MONOMER | -
CoA:apo-[acyl-carrier-protein] pantetheinephosphotransferase | CoA + apo-[acyl-carrier protein] ⇌ adenosine 3',5'-bisphosphate + holo-[acyl-carrier protein] | intracellular | 2.7.8.-, 2.7.8.7 | CLJU_c03000 or MetaCyc_GHMO_300_MONOMER | -
(R)-4'-Phosphopantothenate:L-cysteine ligase | H(+) + diphosphate(3-) + AMP + N-[(R)-4-phosphonatopantothenoyl]-L-cysteinate ⇌ ATP + (R)-4'-phosphopantothenate + L-cysteine zwitterion | intracellular | 6.3.2.5 | CLJU_c12540 | -
(R)-4'-Phosphopantothenate:L-cysteine ligase | (R)-4'-phosphopantothenate + L-cysteine zwitterion + CTP(3-) ⇌ H(+) + diphosphate(3-) + CMP + N-[(R)-4-phosphonatopantothenoyl]-L-cysteinate | intracellular | 6.3.2.5 | CLJU_c12540 or MetaCyc_GHMO_1254_MONOMER | -
ATP:pantothenate 4'-phosphotransferase | H(+) + N-[(R)-4-phosphonatopantothenoyl]-L-cysteinate + ADP ⇌ ATP + N-[(R)-pantothenoyl]-L-cysteinate | intracellular | 2.7.1.33 | CLJU_c41520 | -
ATP:pantothenate 4'-phosphotransferase | H(+) + (R)-4'-phosphopantothenate + ADP ⇌ ATP + (R)-pantothenate | intracellular | 2.7.1.33 | CLJU_c41520 or MetaCyc_GHMO_4151_MONOMER | -